# Penicillin and cephalosporin biosynthesis - Nocardioides aquaticus
KEGG pathway naqu00311
Organism: Nocardioides aquaticus (Prokaryotes > Bacteria > Actinomycetota > Nocardioides)
Derived from the reference map by orthology, which does not show that the pathway is active here.
Class: Metabolism > Biosynthesis of other secondary metabolites

Penicillins (Penams) and cephalosporins (cephems) are beta-lactam antibiotics containing 6-aminopenicillanate (6-APA) and 7-aminocephalosporanate (7-ACA) nuclei, respectively. 6-APA and 7-ACA are key intermediates for a variety of semisynthetic penicillin and cephalosporin derivatives. Penicillins are produced only by fungi, while cephalosporins (including cephamycins) are produced by fungi and bacteria. Both antibiotics are synthesized from L-2-aminoadipate, L-cysteine and L-valine through a common pathway. It starts with the condensation of these three amino acids by the non-ribosomal peptide synthetase to form the tripeptide delta-(L-2-aminoadipyl)-L-cysteinyl-D-valine (ACV). The linear ACV tripeptide is then converted to bicyclic isopenicillin N by isopenicillin N synthase, in which the beta-lactam ring is formed. Isopenicillin N is the branch point of penicillin and cephalosporin pathways.

## Reactions
Cephalosporin C => (7R)-7-(5-Carboxy-5-oxopentanoyl)aminocephalosporinate. Cephalosporin C + H2O + Oxygen <=> (7R)-7-(5-Carboxy-5-oxopentanoyl)aminocephalosporinate + Ammonia + Hydrogen peroxide (R07400, EC 1.4.3.3). Catalysed by D-amino-acid oxidase: aao (ENKNEFLB_01867).
Penicillin => 6-Aminopenicillanate. Penicillin + H2O <=> Carboxylate + 6-Aminopenicillanate (R02170, EC 3.5.1.11). Catalysed by penicillin G amidase: acyII_1 (ENKNEFLB_03448), acyII_2 (ENKNEFLB_04013).
Penicillin => Penicilloic acid. Penicillin + H2O <=> Penicilloic acid (R06363, EC 3.5.2.6). Catalysed by beta-lactamase class A: per1 (ENKNEFLB_01135).
